Rnf207
Organism: Rattus norvegicus (translated from human by orthology)
Evidence: text mining, prediction, high-throughput screens or automatic expansion of pathway diagrams; not curated as such by hand
Identifier: D4A306

Text-mined or predicted regulation:
- Hnf4a regulates transcription of Rnf207 [PAZAR, DoRothEA confidence D; PMID 21646355]
- Mitf regulates transcription of Rnf207 [PAZAR, DoRothEA confidence D; PMID 21258399]
- Transcription factors without a cited paper, each regulates transcription of Rnf207: A0A8I5ZMQ8, Egr1, Esr1, Foxa1, Tfap2c [PAZAR, DoRothEA confidence D]; Tead2 [ReMap, DoRothEA confidence D]